External stimuli response > virus > tobamovirus multiplication > small GTPase (ARL8)
Chenopodium quinoa, MapMan bin assignment (MapMan store resource 546)

Identifier: 26.11.2.4
Parent bin: External stimuli response > virus > tobamovirus multiplication

Genes assigned to this bin (4):
aur62004012-ra, aur62018219-ra, aur62040235-ra, aur62037795-ra
